One subsystem of EMBL GEMs Pontibacillus halophilus JSM 076056 DSM 19796, a genome-scale metabolic model of Pontibacillus halophilus JSM 076056 DSM 19796: 5 reactions and 1 gene.
The model file names no subsystems; reactions are grouped by the subsystem or pathway that their identifiers have in BiGG, VMH, KEGG or MetaCyc, so a group may be only a fragment of its pathway.

- 4-Hydroxybenzoate + H+ + Nicotinamide adenine dinucleotide phosphate - reduced + O2 => H2O + Nicotinamide adenine dinucleotide phosphate + 3,4-Dihydroxybenzoate in the cytosol. 4 hydroxybenzoate NADPHoxygen oxidoreductase  3 hydroxylating (EC 1.14.13.33), no gene assigned.
- O2 + 3,4-Dihydroxybenzoate => 2 H+ + Cis,cis-Butadiene-1,2,4-tricarboxylate in the cytosol. Protocatechuate 3 4 dioxygenase (EC 1.13.11.3), no gene assigned.
- H+ + Cis,cis-Butadiene-1,2,4-tricarboxylate => 4-Carboxymuconolactone in the cytosol. MUCCY kt (EC 5.5.1.2), no gene assigned.
- H2O + 5-Oxo-4,5-dihydrofuran-2-acetate => H+ + 3-Oxoadipate in the cytosol. 3-oxoadipate enol-lactone hydrolase (EC 3.1.1.24), encoded by WP_026801402.1.
- Succinyl-CoA + 3-Oxoadipate => 3-Oxoadipyl-CoA + Succinate in the cytosol. 3-oxoadipate CoA-transferase (EC 2.8.3.6), no gene assigned.

Subsystem: Aromatic Compounds Degradation, B Ketoadipate pathway